Pyridoxal 5'-phosphate biosynthesis in Naumannella halotolerans

Class: Cofactor biosynthesis. Proteins placed by automatic annotation (unreviewed entries).

Member: pyridoxal 5'-phosphate synthase (glutamine hydrolyzing) (EC 4.3.3.6). Genes: pdxS (CLV29_2148, A0A4R7JA92)
  aldehydo-D-ribose 5-phosphate + D-glyceraldehyde 3-phosphate + L-glutamine = pyridoxal 5'-phosphate + L-glutamate + phosphate + 3 H2O + H(+) [RHEA:31507]
